Protein lipoylation via endogenous pathway in Shewanella aestuarii

Class: Protein modification. Proteins placed by automatic annotation (unreviewed entries).

Sub-pathway: protein N(6)-(lipoyl)lysine from octanoyl-[acyl-carrier-protein]
Step 1 of 2: lipoyl(octanoyl) transferase (EC 2.3.1.181). Genes: lipB (HBH39_14070, A0A6G9QNS9)
  octanoyl-[ACP] + L-lysyl-[protein] = N(6)-octanoyl-L-lysyl-[protein] + holo-[ACP] + H(+) [RHEA:17665]
Step 2 of 2: lipoyl synthase (EC 2.8.1.8). Genes: lipA (HBH39_14075, A0A6G9QLX7)
  [[Fe-S] cluster scaffold protein carrying a second [4Fe-4S](2+) cluster] + N(6)-octanoyl-L-lysyl-[protein] + 2 oxidized [2Fe-2S]-[ferredoxin] + 2 S-adenosyl-L-methionine + 4 H(+) = [[Fe-S] cluster scaffold protein] + N(6)-[(R)-dihydrolipoyl]-L-lysyl-[protein] + 4 Fe(3+) + 2 hydrogen sulfide + 2 5'-deoxyadenosine + 2 L-methionine + 2 reduced [2Fe-2S]-[ferredoxin] [RHEA:16585]
